# Sobic.006G266600 targets

Organism: Sorghum bicolor
Source: PlantRegMap
Method: promoter motif matches that lie in conserved elements or pass the FunTFBS conservation filter

Targets with a functional binding site (FunTFBS) (26):
Sobic.008G087000, Sobic.004G234832, Sobic.009G042200, Sobic.004G130500, Sobic.004G055600, Sobic.004G161751, Sobic.004G139400, Sobic.008G015400, Sobic.006G241350, Sobic.001G251750, Sobic.001G251700, Sobic.003G045100, Sobic.004G017200, Sobic.005G067933, Sobic.003G085000, Sobic.002G421600, Sobic.005G023000, Sobic.004G221900, Sobic.001G396300, Sobic.008G017800, Sobic.002G158800, Sobic.004G034500, Sobic.006G162200, Sobic.002G245400, Sobic.003G116850,
Sobic.008G015500

Targets with a motif in a conserved element (68):
Sobic.008G117200, Sobic.001G076200, Sobic.006G223400, Sobic.004G279700, Sobic.001G228300, Sobic.006G151600, Sobic.002G351000, Sobic.009G030200, Sobic.001G217000, Sobic.010G011200, Sobic.010G227400, Sobic.006G268200, Sobic.005G198300, Sobic.003G148800, Sobic.001G475600, Sobic.010G096300, Sobic.004G094150, Sobic.003G218700, Sobic.001G092000, Sobic.001G179680, Sobic.003G017601, Sobic.003G434900, Sobic.005G218500, Sobic.009G250700, Sobic.008G034200,
Sobic.007G148200, Sobic.001G161100, Sobic.009G098100, Sobic.006G011100, Sobic.010G211700, Sobic.007G047450, Sobic.003G091500, Sobic.001G090200, Sobic.001G451500, Sobic.003G284300, Sobic.005G206400, Sobic.010G229300, Sobic.007G145901, Sobic.007G076900, Sobic.010G233800, Sobic.001G104050, Sobic.001G499600, Sobic.005G218800, Sobic.010G241000, Sobic.004G328300, Sobic.001G516800, Sobic.001G372100, Sobic.003G203000, Sobic.001G407800, Sobic.002G043900,
Sobic.007G203200, Sobic.002G398300, Sobic.002G127550, Sobic.003G114100, Sobic.K032400, Sobic.006G217200, Sobic.001G027600, Sobic.006G191600, Sobic.002G290900, Sobic.010G156800, Sobic.002G235700, Sobic.004G200200, Sobic.001G293800, Sobic.007G148500, Sobic.006G138400, Sobic.009G064000, Sobic.001G003200, Sobic.004G317900
